# Nucleotide excision repair - Vibrio tubiashii
KEGG pathway vtu03420
Organism: Vibrio tubiashii (Prokaryotes > Bacteria > other Gammaproteobacteria > Vibrio)
The steps and any description are KEGG's general ones. This genome's genes are matched to them by orthology.
Only part of this genome's gene assignments is listed here.
Class: Genetic Information Processing > Replication and repair

Genes:
  ligA (IX91_11535): NAD-dependent DNA ligase LigA [K01972; EC 6.5.1.2]
  IX91_15080: DNA polymerase I [K02335; EC 2.7.7.7]
  IX91_06380: DNA helicase UvrD [K03657; EC 5.6.2.4]
  uvrD (IX91_14895): DNA-dependent helicase II [K03657; EC 5.6.2.4]
  IX91_10910: excinuclease ABC subunit B [K03702]
  uvrC (IX91_06290): excinuclease ABC subunit C [K03703]
  IX91_09675: transcription-repair coupling factor [K03723; EC 5.6.2.4]
